Fatty acid beta-oxidation in Legionella brunensis

Class: Lipid metabolism. Proteins placed by automatic annotation (unreviewed entries).

Member: long-chain-acyl-CoA dehydrogenase (EC 1.3.8.8); medium-chain acyl-CoA dehydrogenase (EC 1.3.8.7). Genes: fadE (Lbru_0449, A0A0W0STC3), Lbru_0317 (A0A0W0SUR2)
  a long-chain 2,3-saturated fatty acyl-CoA + oxidized [electron-transfer flavoprotein] + H(+) = a long-chain (2E)-enoyl-CoA + reduced [electron-transfer flavoprotein] [RHEA:17721]
  a medium-chain 2,3-saturated fatty acyl-CoA + oxidized [electron-transfer flavoprotein] + H(+) = a medium-chain (2E)-enoyl-CoA + reduced [electron-transfer flavoprotein] [RHEA:14477]
Member: 3-hydroxyacyl-CoA dehydrogenase (EC 1.1.1.35). Genes: fadB (Lbru_2565, A0A0W0S593), yfcX (Lbru_0617, A0A0W0STS6)
  a (3S)-3-hydroxyacyl-CoA + NAD(+) = a 3-oxoacyl-CoA + NADH + H(+) [RHEA:22432]
